Tetrahydrofolate biosynthesis in Flavobacterium cutihirudinis

Class: Cofactor biosynthesis. Proteins placed by automatic annotation (unreviewed entries).

Sub-pathway: 2-amino-4-hydroxy-6-hydroxymethyl-7,8-dihydropteridine diphosphate from 7,8-dihydroneopterin triphosphate
Step 3 of 4: dihydroneopterin aldolase (EC 4.1.2.25). Genes: BD847_1658 (A0A3D9FW01)
  7,8-dihydroneopterin = 6-hydroxymethyl-7,8-dihydropterin + glycolaldehyde [RHEA:10540]

Sub-pathway: 7,8-dihydrofolate from 2-amino-4-hydroxy-6-hydroxymethyl-7,8-dihydropteridine diphosphate and 4-aminobenzoate
Step 1 of 2: dihydropteroate synthase (EC 2.5.1.15). Genes: BD847_0603 (A0A3D9G0C9)
  (7,8-dihydropterin-6-yl)methyl diphosphate + 4-aminobenzoate = 7,8-dihydropteroate + diphosphate [RHEA:19949]

Sub-pathway: 5,6,7,8-tetrahydrofolate from 7,8-dihydrofolate
Step 1 of 1: dihydrofolate reductase (EC 1.5.1.3). Genes: BD847_2104 (A0A3D9FX72)
  (6S)-5,6,7,8-tetrahydrofolate + NADP(+) = 7,8-dihydrofolate + NADPH + H(+) [RHEA:15009]

Not placed at a step:
Other members. Genes: BD847_3465 (A0A3D9FNR6)
